Organism: Physcomitrium patens
Source: MapMan bin assignment (MapMan store resource 542)

Genes assigned to this bin (1):
- pp3c1_34820v3.1

MapMan bin: Cell division > DNA replication > preinitiation > MCM replicative DNA helicase complex > component MCM2
Identifier: 13.1.1.2.1
Parent bin: Cell division > DNA replication > preinitiation > MCM replicative DNA helicase complex
